D-gluconate degradation in Tuber borchii

Class: Carbohydrate acid metabolism. Proteins placed by automatic annotation (unreviewed entries).

Member: gluconokinase (EC 2.7.1.12). Genes: B9Z19DRAFT_1062971 (A0A2T6ZZW1)
  D-gluconate + ATP = 6-phospho-D-gluconate + ADP + H(+) [RHEA:19433]
